Pathway: Other types of O-glycan biosynthesis - Mycobacteroides abscessus subsp. massiliense CCUG 48898 = JCM 15300
KEGG pathway mabl00514
Organism: Mycobacteroides abscessus subsp. massiliense CCUG 48898 = JCM 15300 (Prokaryotes > Bacteria > Actinomycetota > Mycobacteroides)
Derived from the reference map by orthology, which does not show that the pathway is active here.
Class: Metabolism > Glycan biosynthesis and metabolism

O-linked glycosylation is the attachment of monosaccharides to the hydroxyl groups of amino acids, mostly serine and threonine, and is found in eukaryotes, archaea and bacteria. O-glycans exhibit diverse types of modifications where the innermost monosaccharide is N-acetylgalactosamine (map00512), mannose in mammals (map00515), and others (this map) including N-acetylglucosamine, fucose, glucose, galactose, mannose in yeast and arabinose in plants.

Reactions:
- Dolichyl phosphate D-mannose + [Protein]-L-serine <=> Dolichyl phosphate + G13027 (R07620, EC 2.4.1.109). Catalysed by dolichyl-phosphate-mannose-protein mannosyltransferase: MMASJCM_1132.
